CMP-3-deoxy-D-manno-octulosonate biosynthesis in Flavobacterium enshiense DK69

Class: Nucleotide-sugar biosynthesis. Proteins placed by automatic annotation (unreviewed entries).

Sub-pathway: CMP-3-deoxy-D-manno-octulosonate from 3-deoxy-D-manno-octulosonate and CTP
Step 1 of 1: 3-deoxy-manno-octulosonate cytidylyltransferase (EC 2.7.7.38). Genes: kdsB (Q767_02520, V6SKM4)
  3-deoxy-alpha-D-manno-oct-2-ulosonate + CTP = CMP-3-deoxy-beta-D-manno-octulosonate + diphosphate [RHEA:23448]
